MapMan bin: External stimuli response > virus > tobamovirus multiplication > replication host factor (TOM1)
Species: Setaria italica
Database: MapMan bin assignment (PLAZA 5.0)
Identifier: 26.11.2.1
Parent bin: External stimuli response > virus > tobamovirus multiplication

Genes assigned to this bin (5):
Seita.9G563000, Seita.J003900, Seita.9G341800, Seita.9G185400, Seita.1G274400
